Organism: Musa acuminata
Source: MapMan bin assignment (PLAZA 5.0)

Glycerol-3-phosphate acyl transferase (1):
Ma05_g14860

MapMan bin: External stimuli response > symbiont > lipid biosynthesis
Identifier: 26.10.3
Parent bin: External stimuli response > symbiont
Child terms with annotated genes: External stimuli response > symbiont > lipid biosynthesis > glycerol-3-phosphate acyl transferase (RAM2) (1)
